N-acetylneuraminate degradation in Marinomonas ushuaiensis DSM 15871

Class: Amino-sugar metabolism. Proteins placed by automatic annotation (unreviewed entries).

Sub-pathway: D-fructose 6-phosphate from N-acetylneuraminate
Step 5 of 5: glucosamine-6-phosphate deaminase (EC 3.5.99.6). Genes: nagB (MUS1_05580, X7E3P8)
  alpha-D-glucosamine 6-phosphate + H2O = beta-D-fructose 6-phosphate + NH4(+) [RHEA:12172]
